Organism: Streptomyces bathyalis. Proteins placed by automatic annotation (unreviewed entries).

Member. Genes: G4Z16_29285 (A0A7T1TBA9)
  1,2-di-(9Z-octadecenoyl)-sn-glycero-3-cytidine-5'-diphosphate + 1D-myo-inositol 3-phosphate = 1,2-di-(9Z-octadecenoyl)-sn-glycero-3-phospho-(1D-myo-inositol-3-phosphate) + CMP + H(+) [RHEA:61216]
  a CDP-1,2-diacyl-sn-glycerol + 1D-myo-inositol 3-phosphate = a 1,2-diacyl-sn-glycero-3-phospho-(1D-myo-inositol-3-phosphate) + CMP + H(+) [RHEA:60504]

Pathway: phosphatidylinositol phosphate biosynthesis (phospholipid metabolism) in Streptomyces bathyalis.
